Gluconeogenesis in Knoellia locipacati

Class: Carbohydrate biosynthesis. Proteins placed by automatic annotation (unreviewed entries).

Member: phosphoenolpyruvate carboxykinase (GTP) (EC 4.1.1.32). Genes: pckA (KLO01_16680, A0A512T0A5)
  oxaloacetate + GTP = phosphoenolpyruvate + GDP + CO2 [RHEA:10388]
Member: fructose-bisphosphatase (EC 3.1.3.11). Genes: KLO01_21380 (A0A512T1R2)
  beta-D-fructose 1,6-bisphosphate + H2O = beta-D-fructose 6-phosphate + phosphate [RHEA:11064]
Member: pyruvate, water dikinase (EC 2.7.9.2). Genes: ppsA (KLO01_11250, A0A512SYP3)
  pyruvate + ATP + H2O = phosphoenolpyruvate + AMP + phosphate + 2 H(+) [RHEA:11364]
Member: triose-phosphate isomerase (EC 5.3.1.1). Genes: tpiA (KLO01_24820, A0A512T2H6)
  D-glyceraldehyde 3-phosphate = dihydroxyacetone phosphate [RHEA:18585]
